UMP biosynthesis via de novo pathway in Desulfosarcina ovata subsp. ovata

Class: Pyrimidine metabolism. Proteins placed by automatic annotation (unreviewed entries).

Sub-pathway: (S)-dihydroorotate from bicarbonate
Step 1 of 3: carbamoyl-phosphate synthase (glutamine-hydrolyzing) (EC 6.3.5.5); glutaminase (EC 3.5.1.2). Genes: carA (DSCOOX_35590, A0A5K8ACX9)
  hydrogencarbonate + L-glutamine + 2 ATP + H2O = carbamoyl phosphate + L-glutamate + 2 ADP + phosphate + 2 H(+) [RHEA:18633]
  L-glutamine + H2O = L-glutamate + NH4(+) [RHEA:15889]
Step 1 of 3: carbamoyl-phosphate synthase (glutamine-hydrolyzing) (EC 6.3.5.5); carbamoyl-phosphate synthase (ammonia) (EC 6.3.4.16). Genes: DSCOOX_09410 (A0A5K8A5N4), carB (DSCOOX_35600, A0A5K8AEJ9)
  hydrogencarbonate + L-glutamine + 2 ATP + H2O = carbamoyl phosphate + L-glutamate + 2 ADP + phosphate + 2 H(+) [RHEA:18633]
  hydrogencarbonate + NH4(+) + 2 ATP = carbamoyl phosphate + 2 ADP + phosphate + 2 H(+) [RHEA:18029]
Step 2 of 3: aspartate carbamoyltransferase (EC 2.1.3.2). Genes: pyrB (DSCOOX_19780, A0A5K8A8N8)
  carbamoyl phosphate + L-aspartate = N-carbamoyl-L-aspartate + phosphate + H(+) [RHEA:20013]

Sub-pathway: UMP from orotate
Step 1 of 2: orotate phosphoribosyltransferase (EC 2.4.2.10). Genes: pyrE (DSCOOX_31420, A0A5K8ABE1)
  orotidine 5'-phosphate + diphosphate = orotate + 5-phospho-alpha-D-ribose 1-diphosphate [RHEA:10380]
Step 2 of 2: orotidine-5'-phosphate decarboxylase (EC 4.1.1.23). Genes: pyrF (DSCOOX_10190, A0A5K8A5U1)
  orotidine 5'-phosphate + H(+) = UMP + CO2 [RHEA:11596]

Not placed at a step:
Member. Genes: pyrD (DSCOOX_06110, A0A5K8A4L8)
  (S)-dihydroorotate + A = orotate + AH2 [RHEA:18073]
Other members. Genes: pyrK (DSCOOX_66840, A0A5K8APH4)
